Siroheme biosynthesis in Methanosphaera stadtmanae DSM 3091

Class: Porphyrin-containing compound metabolism. Proteins placed by automatic annotation (unreviewed entries).

Sub-pathway: sirohydrochlorin from precorrin-2
Step 1 of 1: precorrin-2 dehydrogenase (EC 1.3.1.76). Genes: Msp_1407 (Q2NEH5)
  precorrin-2 + NAD(+) = sirohydrochlorin + NADH + 2 H(+) [RHEA:15613]
